# Pyrimidine metabolism - Ascidia mentula (solitary sea squirt)
KEGG pathway amen00240
Organism: Ascidia mentula (solitary sea squirt)
Genes are placed on KEGG's reference pathway by orthology. The organism may not use every step.
Only part of this genome's gene assignments is listed here.
Class: Metabolism > Nucleotide metabolism

Reactions:
* dTMP => dTDP. ATP + dTMP <=> ADP + dTDP (R02094, EC 2.7.4.9). Catalysed by dTMP kinase: LOC145902796 (145902796).
* UMP => Uridine. UMP + H2O <=> Uridine + Orthophosphate (R00963, EC 3.1.3.5). Catalysed by 5'-nucleotidase: LOC145905430 (145905430), LOC145913730 (145913730).
* Uridine => UMP. ATP + Uridine <=> ADP + UMP (R00964, EC 2.7.1.48). Catalysed by uridine kinase: LOC145904033 (145904033), LOC145912974 (145912974).
* Uridine => UMP. UTP + Uridine <=> UDP + UMP (R00967). Catalysed by uridine kinase: LOC145904033, LOC145912974.
* Uridine => UMP. GTP + Uridine <=> GDP + UMP (R00968, EC 2.7.1.48). Catalysed by uridine kinase: LOC145904033, LOC145912974.
* Uridine => UMP. ITP + Uridine <=> IDP + UMP (R00970). Catalysed by uridine kinase: LOC145904033, LOC145912974.
* Uridine => UMP. dGTP + Uridine <=> dGDP + UMP (R01880). Catalysed by uridine kinase: LOC145904033, LOC145912974.
* Uridine => UMP. dTTP + Uridine <=> dTDP + UMP (R02097). Catalysed by uridine kinase: LOC145904033, LOC145912974.
* Uridine => UMP. dCTP + Uridine <=> dCDP + UMP (R02327). Catalysed by uridine kinase: LOC145904033, LOC145912974.
* Uridine => UMP. dUTP + Uridine <=> dUDP + UMP (R02332). Catalysed by uridine kinase: LOC145904033, LOC145912974.
* dUMP => dUDP. ATP + dUMP <=> ADP + dUDP (R02098, EC 2.7.4.9). Catalysed by dTMP kinase: LOC145902796.
* dUMP => Deoxyuridine. dUMP + H2O <=> Deoxyuridine + Orthophosphate (R02102, EC 3.1.3.5). Catalysed by 5'-nucleotidase: LOC145905430, LOC145913730.
* dTMP => Thymidine. dTMP + H2O <=> Thymidine + Orthophosphate (R01569, EC 3.1.3.5). Catalysed by 5'-nucleotidase: LOC145905430, LOC145913730.
* Cytidine => CMP. ATP + Cytidine <=> ADP + CMP (R00513, EC 2.7.1.48). Catalysed by uridine kinase: LOC145904033, LOC145912974.
* CMP => Cytidine. CMP + H2O <=> Cytidine + Orthophosphate (R00511, EC 3.1.3.5). Catalysed by 5'-nucleotidase: LOC145905430, LOC145913730.
* Cytidine => CMP. UTP + Cytidine <=> UDP + CMP (R00516). Catalysed by uridine kinase: LOC145904033, LOC145912974.
* dCMP => Deoxycytidine. dCMP + H2O <=> Deoxycytidine + Orthophosphate (R01664, EC 3.1.3.5). Catalysed by 5'-nucleotidase: LOC145905430, LOC145913730.
* Cytidine => CMP. GTP + Cytidine <=> GDP + CMP (R00517, EC 2.7.1.48). Catalysed by uridine kinase: LOC145904033, LOC145912974.
* Cytidine => CMP. dATP + Cytidine <=> dADP + CMP (R01548). Catalysed by uridine kinase: LOC145904033, LOC145912974.
* Cytidine => CMP. dGTP + Cytidine <=> dGDP + CMP (R02091). Catalysed by uridine kinase: LOC145904033, LOC145912974.
* Cytidine => CMP. dCTP + Cytidine <=> dCDP + CMP (R02371). Catalysed by uridine kinase: LOC145904033, LOC145912974.
* Cytidine => CMP. dUTP + Cytidine <=> dUDP + CMP (R02372). Catalysed by uridine kinase: LOC145904033, LOC145912974.
